Organism: Chlamydomonas reinhardtii
Source: MapMan bin assignment (PLAZA 5.0)

Subgroup 1 (1):
- CHLRE_11g467567v5 (uncharacterized protein)

E1 (1):
- CHLRE_09g386400v5 (uncharacterized protein)

E2 (9):
CHLRE_01g026600v5, CHLRE_01g027200v5, CHLRE_01g046850v5, CHLRE_02g141450v5, CHLRE_03g202897v5, CHLRE_06g294850v5, CHLRE_08g372400v5, CHLRE_10g430050v5, CHLRE_12g515450v5

E3 activities (19):
- CHLRE_01g012450v5 (uncharacterized protein)
- CHLRE_01g018900v5 (uncharacterized protein)
- CHLRE_01g060712v5 (uncharacterized protein)
- CHLRE_03g150850v5 (uncharacterized protein)
- CHLRE_03g159200v5 (uncharacterized protein)
- CHLRE_03g169050v5 (uncharacterized protein)
- CHLRE_03g173900v5 (uncharacterized protein)
- CHLRE_05g238374v5 (uncharacterized protein)
- CHLRE_07g312900v5 (uncharacterized protein)
- CHLRE_08g381900v5 (uncharacterized protein)
- CHLRE_09g399550v5 (uncharacterized protein)
- CHLRE_09g400738v5 (uncharacterized protein)
- CHLRE_10g454400v5 (uncharacterized protein)
- CHLRE_11g479650v5 (uncharacterized protein)
- CHLRE_14g625802v5 (uncharacterized protein)
- CHLRE_16g682350v5 (uncharacterized protein)
- CHLRE_17g721950v5 (uncharacterized protein)
- CHLRE_17g739100v5 (uncharacterized protein)
- CHLRE_26g756897v5 (uncharacterized protein)

Polyubiquitination (3):
CHLRE_05g247600v5, CHLRE_09g399550v5, CHLRE_12g546650v5

Receptor regulatory (1):
- CHLRE_10g424350v5 (uncharacterized protein)

MapMan bin: Protein homeostasis > ubiquitin-proteasome system > ubiquitin-fold protein conjugation > ubiquitin conjugation (ubiquitylation)
Identifier: 19.2.2.1
Parent bin: Protein homeostasis > ubiquitin-proteasome system > ubiquitin-fold protein conjugation
Child terms with annotated genes: Protein homeostasis > ubiquitin-proteasome system > ubiquitin-fold protein conjugation > ubiquitin conjugation (ubiquitylation) > ubiquitin-fold protein (UBQ) (1); Protein homeostasis > ubiquitin-proteasome system > ubiquitin-fold protein conjugation > ubiquitin conjugation (ubiquitylation) > ubiquitin-activating E1 protein (UBA) (1); Protein homeostasis > ubiquitin-proteasome system > ubiquitin-fold protein conjugation > ubiquitin conjugation (ubiquitylation) > ubiquitin-conjugating E2 protein (UBC) (9); Protein homeostasis > ubiquitin-proteasome system > ubiquitin-fold protein conjugation > ubiquitin conjugation (ubiquitylation) > ubiquitin-ligase E3 activities (19); Protein homeostasis > ubiquitin-proteasome system > ubiquitin-fold protein conjugation > ubiquitin conjugation (ubiquitylation) > polyubiquitination (3); Protein homeostasis > ubiquitin-proteasome system > ubiquitin-fold protein conjugation > ubiquitin conjugation (ubiquitylation) > ubiquitin receptor regulatory protein (DA1) (1)
